AGORA2 Bacteroides stercoris ERR2230142: Cell wall biosynthesis
Organism: Bacteroides stercoris ERR2230142
29 reactions and 18 genes.

1. glucosamine-1-phosphate N-acetyltransferase, EC 2.3.1.157
   Acetyl-CoA + D-Glucosamine 1-phosphate -> N-Acetyl-D-glucosamine 1-phosphate + CoA + H+  (cytosol)

2. glutamine synthetase (uaaAgld), EC 6.3.1.2
   ATP + Ammonium + Undecaprenyl-diphospho-N-acetylmuramoyl-(N-acetylglucosamine)-L-alanyl-D-glutamyl-L-lysyl-D-alanyl-D-alanine -> ADP + H+ + phosphate + Undecaprenyl-diphospho-N-acetylmuramoyl-(N-acetylglucosamine)-L-alanyl-D-glutaminyl-L-lysyl-D-alanyl-D-alanine  (cytosol)
   Genes: ERR2230142.contigs.RAST.CDS.869

3. phosphoglucosamine mutase, EC 5.4.2.10
   D-Glucosamine 1-phosphate <-> D-Glucosamine 6-phosphate  (cytosol)
   Genes: ERR2230142.contigs.RAST.CDS.3204

4. DTDP-4-Dehydrorhamnose 3, 5-Epimerase, EC 5.1.3.13
   dTDP-4-dehydro-6-deoxy-alpha-D-glucose(2-) -> dTDP-4-dehydro-6-deoxy-L-mannose(2-)  (cytosol)
   Genes: ERR2230142.contigs.RAST.CDS.964

5. myristoyl-lipoteichoic acid synthesis (n=24), linked, N-acetylglucosamine substituted, EC 2.7.8.-
   Myristoyllipoteichoic acid (n=24), linked, unsubstituted + 24 UDP-N-acetyl-alpha-D-glucosamine(2-) <-> 24 H+ + Myristoyllipoteichoic acid (n=24), linked, N-acetyl-D-glucosamine + 24 UDP  (cytosol)
   Genes: ERR2230142.contigs.RAST.CDS.3328 or ERR2230142.contigs.RAST.CDS.3332 or ERR2230142.contigs.RAST.CDS.1566

6. palmitoyl-lipoteichoic acid synthesis (n=24), linked, N-acetylglucosamine substituted, EC 2.7.8.-
   Palmitoyllipoteichoic acid (n=24), linked, unsubstituted + 24 UDP-N-acetyl-alpha-D-glucosamine(2-) <-> 24 H+ + Palmitoyllipoteichoic acid (n=24), linked, N-acetyl-D-glucosamine + 24 UDP  (cytosol)
   Genes: ERR2230142.contigs.RAST.CDS.3328 or ERR2230142.contigs.RAST.CDS.3332 or ERR2230142.contigs.RAST.CDS.1566

7. stearoyl-lipoteichoic acid synthesis (n=24), linked, N-acetylglucosamine substituted, EC 2.7.8.-
   Stearoyllipoteichoic acid (n=24), linked, unsubstituted + 24 UDP-N-acetyl-alpha-D-glucosamine(2-) <-> 24 H+ + Stearoyllipoteichoic acid (n=24), linked, N-acetyl-D-glucosamine + 24 UDP  (cytosol)
   Genes: ERR2230142.contigs.RAST.CDS.3328 or ERR2230142.contigs.RAST.CDS.1566 or ERR2230142.contigs.RAST.CDS.3332

8. anteisopentadecanoyl-lipoteichoic acid synthesis (n=24), linked, N-acetylglucosamine substituted, EC 2.7.8.-
   Anteisopentadecanoyllipoteichoic acid (n=24), linked, unsubstituted + 24 UDP-N-acetyl-alpha-D-glucosamine(2-) <-> Anteisopentadecanoyllipoteichoic acid (n=24), linked, N-acetyl-D-glucosamine + 24 H+ + 24 UDP  (cytosol)
   Genes: ERR2230142.contigs.RAST.CDS.1566 or ERR2230142.contigs.RAST.CDS.3332 or ERR2230142.contigs.RAST.CDS.3328

9. anteisoheptadecanoyl-lipoteichoic acid synthesis (n=24), linked, N-acetylglucosamine substituted, EC 2.7.8.-
   Anteisoheptadecanoyllipoteichoic acid (n=24), linked, unsubstituted + 24 UDP-N-acetyl-alpha-D-glucosamine(2-) <-> Anteisoheptadecanoyllipoteichoic acid (n=24), linked, N-acetyl-D-glucosamine + 24 H+ + 24 UDP  (cytosol)
   Genes: ERR2230142.contigs.RAST.CDS.3328 or ERR2230142.contigs.RAST.CDS.1566 or ERR2230142.contigs.RAST.CDS.3332

10. isotetradecanoyl-lipoteichoic acid synthesis (n=24), linked, N-acetylglucosamine substituted, EC 2.7.8.-
   Isotetradecanoyllipoteichoic acid (n=24), linked, unsubstituted + 24 UDP-N-acetyl-alpha-D-glucosamine(2-) <-> 24 H+ + Isotetradecanoyllipoteichoic acid (n=24), linked, N-acetyl-D-glucosamine + 24 UDP  (cytosol)
   Genes: ERR2230142.contigs.RAST.CDS.3328 or ERR2230142.contigs.RAST.CDS.1566 or ERR2230142.contigs.RAST.CDS.3332

11. isopentadecanoyl-lipoteichoic acid synthesis (n=24), linked, N-acetylglucosamine substituted, EC 2.7.8.-
   Isopentadecanoyllipoteichoic acid (n=24), linked, unsubstituted + 24 UDP-N-acetyl-alpha-D-glucosamine(2-) <-> 24 H+ + Isopentadecanoyllipoteichoic acid (n=24), linked, N-acetyl-D-glucosamine + 24 UDP  (cytosol)
   Genes: ERR2230142.contigs.RAST.CDS.3328 or ERR2230142.contigs.RAST.CDS.1566 or ERR2230142.contigs.RAST.CDS.3332

12. isohexadecanoyl-lipoteichoic acid synthesis (n=24), linked, N-acetylglucosamine substituted, EC 2.7.8.-
   Isohexadecanoyllipoteichoic acid (n=24), linked, unsubstituted + 24 UDP-N-acetyl-alpha-D-glucosamine(2-) <-> 24 H+ + Isohexadecanoyllipoteichoic acid (n=24), linked, N-acetyl-D-glucosamine + 24 UDP  (cytosol)
   Genes: ERR2230142.contigs.RAST.CDS.3332 or ERR2230142.contigs.RAST.CDS.1566 or ERR2230142.contigs.RAST.CDS.3328

13. isoheptadecanoyl-lipoteichoic acid synthesis (n=24), linked, N-acetylglucosamine substituted, EC 2.7.8.-
   Isoheptadecanoyllipoteichoic acid (n=24), linked, unsubstituted + 24 UDP-N-acetyl-alpha-D-glucosamine(2-) <-> 24 H+ + Isoheptadecanoyllipoteichoic acid (n=24), linked, N-acetyl-D-glucosamine + 24 UDP  (cytosol)
   Genes: ERR2230142.contigs.RAST.CDS.3328 or ERR2230142.contigs.RAST.CDS.3332 or ERR2230142.contigs.RAST.CDS.1566

14. teichuronic acid n=45 unlinked GalNAc-GlcA repeated
   45 UDP-N-acetyl-D-galactosamine(2-) + 45 UDP-D-glucuronate <-> 45 H+ + teichuronic acid (GlcA + GalNac, 45 repeating unit) + 45 UDP + 45 UMP  (cytosol)
   Genes: unknown genes and ERR2230142.contigs.RAST.CDS.2685 and (ERR2230142.contigs.RAST.CDS.354 or ERR2230142.contigs.RAST.CDS.346)

15. UDP-N-acetylenolpyruvoylglucosamine reductase, EC 1.1.1.158
   H+ + NADPH + UDP-N-acetyl-3-O-(1-carboxyvinyl)-D-glucosamine -> NADP+ + UDP-N-acetylmuramate  (cytosol)
   Genes: ERR2230142.contigs.RAST.CDS.2434

16. UDP-N-acetylmuramoyl-L-alanine synthetase, EC 6.3.2.8
   L-alanine + ATP + UDP-N-acetylmuramate -> ADP + H+ + phosphate + UDP-N-acetylmuramoyl-L-alanine  (cytosol)
   Genes: ERR2230142.contigs.RAST.CDS.2581

17. UDP-N-acetylmuramoyl-L-alanyl-D-glutamate synthetase, EC 6.3.2.9
   ATP + D-Glutamate + UDP-N-acetylmuramoyl-L-alanine -> ADP + H+ + phosphate + UDP-N-acetylmuramoyl-L-alanyl-D-glutamate  (cytosol)
   Genes: ERR2230142.contigs.RAST.CDS.2578

18. UDP-N-acetylmuramoyl-L-alanyl-D-glutamyl-meso-2,6-diaminopimelate synthetase, EC 6.3.2.13
   meso-2,6-Diaminoheptanedioate + ATP + UDP-N-acetylmuramoyl-L-alanyl-D-glutamate -> ADP + H+ + phosphate + UDP-N-acetylmuramoyl-L-alanyl-D-gamma-glutamyl-meso-2,6-diaminopimelate  (cytosol)
   Genes: ERR2230142.contigs.RAST.CDS.2576

19. UDP-N-acetylmuramoyl-L-alanyl-D-glutamyl-meso-2,6-diaminopimeloyl-D-alanyl-D-alanine synthetase, EC 6.3.2.15
   D-Alanyl-D-alanine + ATP + UDP-N-acetylmuramoyl-L-alanyl-D-gamma-glutamyl-meso-2,6-diaminopimelate -> ADP + H+ + phosphate + UDP-N-acetylmuramoyl-L-alanyl-D-glutamyl-meso-2,6-diaminopimeloyl-D-alanyl-D-alanine  (cytosol)

20. phospho-N-acetylmuramoyl-pentapeptide-transferase (meso-2,6-diaminopimelate), EC 2.7.8.13
   Undecaprenyl phosphate + UDP-N-acetylmuramoyl-L-alanyl-D-glutamyl-meso-2,6-diaminopimeloyl-D-alanyl-D-alanine -> Undecaprenyl-diphospho-N-acetylmuramoyl-L-alanyl-D-glutamyl-meso-2,6-diaminopimeloyl-D-alanyl-D-alanine + UMP  (cytosol)
   Genes: ERR2230142.contigs.RAST.CDS.2577

21. UDP-N-acetylglucosamine-N-acetylmuramyl-(pentapeptide)pyrophosphoryl-undecaprenol N-acetylglucosamine transferase, EC 2.4.1.227
   UDP-N-acetyl-alpha-D-glucosamine(2-) + Undecaprenyl-diphospho-N-acetylmuramoyl-L-alanyl-D-glutamyl-meso-2,6-diaminopimeloyl-D-alanyl-D-alanine -> H+ + Undecaprenyl-diphospho-N-acetylmuramoyl-(N-acetylglucosamine)-L-ala-D-glu-meso-2,6-diaminopimeloyl-D-ala-D-ala + UDP  (cytosol)
   Genes: ERR2230142.contigs.RAST.CDS.2580

22. glutamine synthetase (uaagmda), EC 6.3.1.2
   ATP + Ammonium + Undecaprenyl-diphospho-N-acetylmuramoyl-(N-acetylglucosamine)-L-ala-D-glu-meso-2,6-diaminopimeloyl-D-ala-D-ala -> ADP + H+ + phosphate + Undecaprenyl-diphospho-N-acetylmuramoyl-(N-acetylglucosamine)-L-alanyl-D-glutaminyl-meso-2,6-diaminopimeloyl-D-alanyl-D-alanine  (cytosol)
   Genes: ERR2230142.contigs.RAST.CDS.869

23. Peptidoglycan subunit synthesis
   Peptidoglycan polymer (n-1 subunits) + H+ + Undecaprenyl-diphospho-N-acetylmuramoyl-(N-acetylglucosamine)-L-ala-D-glu-meso-2,6-diaminopimeloyl-D-ala-D-ala -> Peptidoglycan polymer (n subunits) + CO2 + Undecaprenyl diphosphate  (cytosol)

24. undecaprenyl-diphosphatase, EC 3.6.1.27
   H2O + Undecaprenyl diphosphate -> H+ + phosphate + Undecaprenyl phosphate  (cytosol)
   Genes: ERR2230142.contigs.RAST.CDS.791

25. UDP-N-acetylglucosamine:undecaprenylphosphate N-acetylglucosamine -1-phosphate transferase, EC 2.7.8.33
   UDP-N-acetyl-alpha-D-glucosamine(2-) + Undecaprenyl phosphate -> UMP + Undecaprenyl diphospho N-acetyl-glucosamine  (cytosol)
   Genes: ERR2230142.contigs.RAST.CDS.3328 or ERR2230142.contigs.RAST.CDS.1566 or ERR2230142.contigs.RAST.CDS.3332

26. phospho-N-acetylmuramoyl-pentapeptide-transferase (gamma-glutamate), EC 2.7.8.13
   UDP-N-acetylmuramoyl-L-alanyl-gamma-D-glutamyl-L-lysyl-D-alanyl-D-alanine + Undecaprenyl phosphate -> Undecaprenyl-diphospho-N-acetylmuramoyl-L-alanyl-gamma-D-glutamyl-L-lysyl-D-alanyl-D-alanine + UMP  (cytosol)
   Genes: ERR2230142.contigs.RAST.CDS.2577

27. UDP-N-acetylglucosamine-N-acetylmuramyl-(pentapeptide)pyrophosphoryl-undecaprenol N-acetylglucosamine transferase, EC 2.4.1.227
   Undecaprenyl-diphospho-N-acetylmuramoyl-L-alanyl-gamma-D-glutamyl-L-lysyl-D-alanyl-D-alanine + UDP-N-acetyl-alpha-D-glucosamine(2-) -> H+ + Undecaprenyl-diphospho-N-acetylmuramoyl-(N-acetylglucosamine)-L-alanyl-gamma-D-glutamyl-L-lysyl-D-alanyl-D-alanine + UDP  (cytosol)
   Genes: ERR2230142.contigs.RAST.CDS.2580

28. glutamine synthetase (uaaGgla), EC 6.3.1.2
   ATP + Ammonium + Undecaprenyl-diphospho-N-acetylmuramoyl-(N-acetylglucosamine)-L-alanyl-gamma-D-glutamyl-L-lysyl-D-alanyl-D-alanine -> ADP + H+ + phosphate + Undecaprenyl-diphospho-N-acetylmuramoyl-(N-acetylglucosamine)-L-alanyl-D-isoglutaminyl-L-lysyl-D-alanyl-D-alanine  (cytosol)
   Genes: ERR2230142.contigs.RAST.CDS.869

29. Undecaprenyl diphosphate synthase, EC 2.5.1.31
   Farnesyl diphosphate + 8 Isopentenyl diphosphate -> 8 Diphosphate + Undecaprenyl diphosphate  (cytosol)
   Genes: ERR2230142.contigs.RAST.CDS.2155 or ERR2230142.contigs.RAST.CDS.2048

Genes: ERR2230142.contigs.RAST.CDS.3328, ERR2230142.contigs.RAST.CDS.1566, ERR2230142.contigs.RAST.CDS.3332, ERR2230142.contigs.RAST.CDS.869, ERR2230142.contigs.RAST.CDS.2577, ERR2230142.contigs.RAST.CDS.3204, ERR2230142.contigs.RAST.CDS.964, ERR2230142.contigs.RAST.CDS.2685, ERR2230142.contigs.RAST.CDS.354, ERR2230142.contigs.RAST.CDS.346, ERR2230142.contigs.RAST.CDS.2576, ERR2230142.contigs.RAST.CDS.2580, ERR2230142.contigs.RAST.CDS.2578, ERR2230142.contigs.RAST.CDS.2581, ERR2230142.contigs.RAST.CDS.2434, ERR2230142.contigs.RAST.CDS.791, ERR2230142.contigs.RAST.CDS.2155, ERR2230142.contigs.RAST.CDS.2048